Organism: Gordonia oryzae. Proteins placed by automatic annotation (unreviewed entries).

Member: D-alanine--D-alanine ligase (EC 6.3.2.4). Genes: ddl (EF294_15645, A0A3N4GIW9)
  2 D-alanine + ATP = D-alanyl-D-alanine + ADP + phosphate + H(+) [RHEA:11224]
Member: UDP-N-acetylmuramate dehydrogenase (EC 1.3.1.98). Genes: murB (EF294_01960, A0A3N4GTA9)
  UDP-N-acetyl-alpha-D-muramate + NADP(+) = UDP-N-acetyl-3-O-(1-carboxyvinyl)-alpha-D-glucosamine + NADPH + H(+) [RHEA:12248]
Member: glutamate racemase (EC 5.1.1.3). Genes: murI (EF294_20955, A0A3N4G0E9)
  L-glutamate = D-glutamate [RHEA:12813]
Member: UDP-N-acetylmuramoyl-L-alanine--D-glutamate ligase (EC 6.3.2.9). Genes: murD (EF294_08120, A0A3N4GRY8)
  UDP-N-acetyl-alpha-D-muramoyl-L-alanine + D-glutamate + ATP = UDP-N-acetyl-alpha-D-muramoyl-L-alanyl-D-glutamate + ADP + phosphate + H(+) [RHEA:16429]
Member: UDP-N-acetylglucosamine 1-carboxyvinyltransferase (EC 2.5.1.7). Genes: murA (EF294_16525, A0A3N4GYG2)
  phosphoenolpyruvate + UDP-N-acetyl-alpha-D-glucosamine = UDP-N-acetyl-3-O-(1-carboxyvinyl)-alpha-D-glucosamine + phosphate [RHEA:18681]
Member: UDP-N-acetylmuramate--L-alanine ligase (EC 6.3.2.8). Genes: murC (EF294_08135, A0A3N4GKN1)
  UDP-N-acetyl-alpha-D-muramate + L-alanine + ATP = UDP-N-acetyl-alpha-D-muramoyl-L-alanine + ADP + phosphate + H(+) [RHEA:23372]
Member: UDP-N-acetylmuramoyl-L-alanyl-D-glutamate--2,6-diaminopimelate ligase (EC 6.3.2.13). Genes: murE (EF294_08105, A0A3N4HCA4)
  UDP-N-acetyl-alpha-D-muramoyl-L-alanyl-D-glutamate + meso-2,6-diaminopimelate + ATP = UDP-N-acetyl-alpha-D-muramoyl-L-alanyl-gamma-D-glutamyl-meso-2,6-diaminopimelate + ADP + phosphate + H(+) [RHEA:23676]
Member: peptidoglycan glycosyltransferase (EC 2.4.99.28). Genes: ftsW (EF294_08125, A0A3N4GPQ8)
  [GlcNAc-(1->4)-Mur2Ac(oyl-L-Ala-gamma-D-Glu-L-Lys-D-Ala-D-Ala)](n)-di-trans,octa-cis-undecaprenyl diphosphate + beta-D-GlcNAc-(1->4)-Mur2Ac(oyl-L-Ala-gamma-D-Glu-L-Lys-D-Ala-D-Ala)-di-trans,octa-cis-undecaprenyl diphosphate = [GlcNAc-(1->4)-Mur2Ac(oyl-L-Ala-gamma-D-Glu-L-Lys-D-Ala-D-Ala)](n+1)-di-trans,octa-cis-undecaprenyl diphosphate + di-trans,octa-cis-undecaprenyl diphosphate + H(+) [RHEA:23708]
Member: UDP-N-acetylmuramoyl-tripeptide--D-alanyl-D-alanine ligase (EC 6.3.2.10). Genes: murF (EF294_15640, A0A3N4G758)
  D-alanyl-D-alanine + UDP-N-acetyl-alpha-D-muramoyl-L-alanyl-gamma-D-glutamyl-meso-2,6-diaminopimelate + ATP = UDP-N-acetyl-alpha-D-muramoyl-L-alanyl-gamma-D-glutamyl-meso-2,6-diaminopimeloyl-D-alanyl-D-alanine + ADP + phosphate + H(+) [RHEA:28374]
Member: phospho-N-acetylmuramoyl-pentapeptide-transferase (EC 2.7.8.13). Genes: mraY (EF294_08115, A0A3N4GL74)
  UDP-N-acetyl-alpha-D-muramoyl-L-alanyl-gamma-D-glutamyl-meso-2,6-diaminopimeloyl-D-alanyl-D-alanine + di-trans,octa-cis-undecaprenyl phosphate = di-trans,octa-cis-undecaprenyl diphospho-N-acetyl-alpha-D-muramoyl-L-alanyl-D-glutamyl-meso-2,6-diaminopimeloyl-D-alanyl-D-alanine + UMP [RHEA:28386]
Member: undecaprenyldiphospho-muramoylpentapeptide beta-N-acetylglucosaminyltransferase (EC 2.4.1.227). Genes: murG (EF294_08130, A0A3N4GQL9)
  di-trans,octa-cis-undecaprenyl diphospho-N-acetyl-alpha-D-muramoyl-L-alanyl-D-glutamyl-meso-2,6-diaminopimeloyl-D-alanyl-D-alanine + UDP-N-acetyl-alpha-D-glucosamine = di-trans,octa-cis-undecaprenyl diphospho-[N-acetyl-alpha-D-glucosaminyl-(1->4)]-N-acetyl-alpha-D-muramoyl-L-alanyl-D-glutamyl-meso-2,6-diaminopimeloyl-D-alanyl-D-alanine + UDP + H(+) [RHEA:31227]
Member: lipid II isoglutaminyl synthase (glutamine-hydrolyzing) (EC 6.3.5.13); glutaminase (EC 3.5.1.2). Genes: gatD (EF294_15485, A0A3N4GD97)
  beta-D-GlcNAc-(1->4)-Mur2Ac(oyl-L-Ala-gamma-D-Glu-L-Lys-D-Ala-D-Ala)-di-trans,octa-cis-undecaprenyl diphosphate + L-glutamine + ATP + H2O = beta-D-GlcNAc-(1->4)-Mur2Ac(oyl-L-Ala-D-isoglutaminyl-L-Lys-D-Ala-D-Ala)-di-trans,octa-cis-undecaprenyl diphosphate + L-glutamate + ADP + phosphate + H(+) [RHEA:57928]
  L-glutamine + H2O = L-glutamate + NH4(+) [RHEA:15889]
Member: lipid II isoglutaminyl synthase (glutamine-hydrolyzing) (EC 6.3.5.13). Genes: murT (EF294_15480, A0A3N4G8B2)
  beta-D-GlcNAc-(1->4)-Mur2Ac(oyl-L-Ala-gamma-D-Glu-L-Lys-D-Ala-D-Ala)-di-trans,octa-cis-undecaprenyl diphosphate + L-glutamine + ATP + H2O = beta-D-GlcNAc-(1->4)-Mur2Ac(oyl-L-Ala-D-isoglutaminyl-L-Lys-D-Ala-D-Ala)-di-trans,octa-cis-undecaprenyl diphosphate + L-glutamate + ADP + phosphate + H(+) [RHEA:57928]
  beta-D-GlcNAc-(1->4)-Mur2Ac(oyl-L-Ala-gamma-D-O-P-Glu-L-Lys-D-Ala-D-Ala)-di-trans,octa-cis-undecaprenyl diphosphate + NH4(+) = beta-D-GlcNAc-(1->4)-Mur2Ac(oyl-L-Ala-D-isoglutaminyl-L-Lys-D-Ala-D-Ala)-di-trans,octa-cis-undecaprenyl diphosphate + phosphate + H(+) [RHEA:57932]
  beta-D-GlcNAc-(1->4)-Mur2Ac(oyl-L-Ala-gamma-D-Glu-L-Lys-D-Ala-D-Ala)-di-trans,octa-cis-undecaprenyl diphosphate + ATP = beta-D-GlcNAc-(1->4)-Mur2Ac(oyl-L-Ala-gamma-D-O-P-Glu-L-Lys-D-Ala-D-Ala)-di-trans,octa-cis-undecaprenyl diphosphate + ADP [RHEA:59488]
Other members. Genes: EF294_16350 (A0A3N4G7L0), EF294_16370 (A0A3N4G8A5), EF294_16160 (A0A3N4GI75), EF294_02020 (A0A3N4GXW2)

Pathway: peptidoglycan biosynthesis (cell wall biogenesis) in Gordonia oryzae.
